Lanosterol biosynthesis in Fusarium phyllophilum

Class: Terpene metabolism. Proteins placed by automatic annotation (unreviewed entries).

Sub-pathway: lanosterol from farnesyl diphosphate
Step 1 of 3: squalene synthase (EC 2.5.1.21). Genes: FPHYL_8986 (A0A8H5JBB7)
  2 (2E,6E)-farnesyl diphosphate + NADH + H(+) = squalene + 2 diphosphate + NAD(+) [RHEA:32299]
  2 (2E,6E)-farnesyl diphosphate + NADPH + H(+) = squalene + 2 diphosphate + NADP(+) [RHEA:32295]
Step 2 of 3: squalene monooxygenase (EC 1.14.14.17). Genes: FPHYL_1299 (A0A8H5KE39)
  squalene + reduced [NADPH--hemoprotein reductase] + O2 = (S)-2,3-epoxysqualene + oxidized [NADPH--hemoprotein reductase] + H2O + H(+) [RHEA:25282]
